Protein homeostasis > protein quality control > ER Quality Control (ERQC) machinery > calnexin/calreticulin chaperone system > alpha-1,2 mannosidase (MNS)
Elaeis guineensis, MapMan bin assignment (PLAZA 5.0)

Identifier: 19.1.1.1.3
Parent bin: Protein homeostasis > protein quality control > ER Quality Control (ERQC) machinery > calnexin/calreticulin chaperone system

Genes assigned to this bin (2):
- p5.00_sc00050_p0011
- p5.00_sc00001_p0242
